MapMan bin: Amino acid metabolism > biosynthesis > aspartate family > aspartate-derived amino acids > methionine > salvage pathway > methylthioadenosine nucleosidase (MTN)
Species: Dioscorea dumetorum
Database: MapMan bin assignment (PLAZA 5.0)
Identifier: 4.1.2.2.6.4.1
Parent bin: Amino acid metabolism > biosynthesis > aspartate family > aspartate-derived amino acids > methionine > salvage pathway

Genes assigned to this bin (4):
- DDU002G0493
- DDU524G0124
- DDU681G0107
- DDU734G0009
